Oxidative phosphorylation - Psychrobacter arcticus
KEGG pathway par00190
Organism: Psychrobacter arcticus (Prokaryotes > Bacteria > other Gammaproteobacteria > Psychrobacter)
The steps and any description are KEGG's general ones. This genome's genes are matched to them by orthology.
Class: Metabolism > Energy metabolism

Reactions
* Succinate + Quinone => Fumarate + Hydroquinone. Quinone + Succinate <=> Hydroquinone + Fumarate (R02164, EC 1.3.5.1). Catalysed by succinate dehydrogenase flavoprotein subunit: sdhA (Psyc_0100); succinate dehydrogenase iron-sulfur subunit: sdhB (Psyc_0101); succinate dehydrogenase cytochrome b subunit: sdhC (Psyc_0098); succinate dehydrogenase membrane anchor subunit: sdhD (Psyc_0099).
* Ubiquinone + NADH + H+ => Ubiquinol + NAD+. Ubiquinone + NADH + H+ + 4 H+ <=> Ubiquinol + NAD+ + 4 H+ (R11945, EC 7.1.1.2). Catalysed by NADH-quinone oxidoreductase subunit A: nuoA (Psyc_0584); NADH-quinone oxidoreductase subunit B: nuoB (Psyc_0585); NADH-quinone oxidoreductase subunit E: nuoE (Psyc_0587); NADH-quinone oxidoreductase subunit F: nuoF (Psyc_0588); NADH-quinone oxidoreductase subunit G: nuoG (Psyc_0589); NADH-quinone oxidoreductase subunit H: nuoH (Psyc_0590); NADH-quinone oxidoreductase subunit I: nuoI (Psyc_0591); NADH-quinone oxidoreductase subunit J: nuoJ (Psyc_0592); NADH-quinone oxidoreductase subunit K: nouK (Psyc_0593); NADH-quinone oxidoreductase subunit L: nuoL (Psyc_0594); NADH-quinone oxidoreductase subunit M: nuoM (Psyc_0595); NADH-quinone oxidoreductase subunit N: nuoN (Psyc_0596); NADH-quinone oxidoreductase subunit C/D: nuoD (Psyc_0586).

Other genes on the map
* Psyc_1420: putative ubiquinol-cytochrome c reductase, iron-sulfur subunit [K00411; EC 7.1.1.8]
* Psyc_1421: cytochrome b, b6 subunit [K00412]
* Psyc_1422: probable ubiquinol cytochrome c1 reductase [K00413]
* Psyc_0778: putative cytochrome c oxidase cbb3-type [K00404; EC 7.1.1.9]
* Psyc_0777: cytochrome C oxidase, mono-heme subunit [K00405]
* Psyc_0776: probable cytochrome C, oxidase component [K00407]
* Psyc_0775: cytochrome c oxidase cbb3-type, subunit III [K00406]
* cydA (Psyc_1515): cytochrome bd quinol oxidase subunit 1 apoprotein [K00425; EC 7.1.1.7]
* cydB (Psyc_1516): cytochrome bd quinol oxidase subunit 2 apoprotein [K00426; EC 7.1.1.7]
* Psyc_1677: cytochrome C2 [K08738]
* atpA (Psyc_2026): ATP synthase F1, alpha subunit [K02111; EC 7.1.2.2, 7.2.2.1]
* atpD (Psyc_2024): ATP synthase F1 subcomplex beta subunit [K02112; EC 7.1.2.2, 7.2.2.1]
* atpG (Psyc_2025): ATP synthase F1 subcomplex gamma subunit [K02115]
* atpH (Psyc_2027): ATP synthase F1 subcomplex delta subunit [K02113]
* atpC (Psyc_2023): ATP synthase F1 subcomplex epsilon subunit [K02114]
* Psyc_2030: ATP synthase Fo, A subunit [K02108]
* atpF (Psyc_2028): ATP synthase F0 subcomplex B subunit [K02109]
* atpE (Psyc_2029): ATP synthase Fo, C subunit [K02110]
* ppa (Psyc_1296): inorganic pyrophosphatase [K01507; EC 3.6.1.1]
* ppk (Psyc_1647): polyphosphate kinase [K00937; EC 2.7.4.1]
* Psyc_1311: conserved hypothetical protein [K22468; EC 2.7.4.34]

Modules complete in this genome
* Cytochrome c oxidase, cbb3-type (M00156)
* NADH:quinone oxidoreductase, prokaryotes (M00144)
* Succinate dehydrogenase, prokaryotes (M00149)
* Cytochrome bc1 complex respiratory unit (M00151)
* F-type ATPase, prokaryotes and chloroplasts (M00157)
